Organism: Zea mays
Source: MapMan bin assignment (MapMan store resource 537)

Aldehyde decarbonylase component (3):
- LOC100273712 (uncharacterized LOC100273712)
- LOC100280261 (uncharacterized LOC100280261)
- LOC100382841 (uncharacterized LOC100382841)

Aldehyde-generating component (3):
LOC542154, LOC100280351, LOC100192547

Electron supply module (12):
LOC100191335, LOC103627487, LOC109943550, LOC109943508, Zm00001d035685, LOC100381910, LOC100126901, LOC100272754, LOC103625878, LOC100383035, LOC100273958, LOC100216924

MapMan bin: Cell wall organisation > cutin and suberin > cuticular lipid formation > alkane-forming pathway > CER1-CER3 alkane-forming complex
Identifier: 21.9.1.7.1
Parent bin: Cell wall organisation > cutin and suberin > cuticular lipid formation > alkane-forming pathway
Child terms with annotated genes: Cell wall organisation > cutin and suberin > cuticular lipid formation > alkane-forming pathway > CER1-CER3 alkane-forming complex > aldehyde decarbonylase component CER1 (3); Cell wall organisation > cutin and suberin > cuticular lipid formation > alkane-forming pathway > CER1-CER3 alkane-forming complex > aldehyde-generating component CER3 (3); Cell wall organisation > cutin and suberin > cuticular lipid formation > alkane-forming pathway > CER1-CER3 alkane-forming complex > electron supply module (12)
